L-lysine biosynthesis via DAP pathway in Rickettsia rickettsii str. Iowa

Class: Amino-acid biosynthesis. Proteins placed by automatic annotation (unreviewed entries).

Sub-pathway: (S)-tetrahydrodipicolinate from L-aspartate
Step 1 of 4: aspartate kinase (EC 2.7.2.4). Genes: RrIowa_1371 (B0BV45)
  L-aspartate + ATP = 4-phospho-L-aspartate + ADP [RHEA:23776]
Step 2 of 4: aspartate-semialdehyde dehydrogenase (EC 1.2.1.11). Genes: asd (RrIowa_0513, B0BX17)
  L-aspartate 4-semialdehyde + phosphate + NADP(+) = 4-phospho-L-aspartate + NADPH + H(+) [RHEA:24284]
Step 4 of 4: 4-hydroxy-tetrahydrodipicolinate reductase (EC 1.17.1.8). Genes: dapB (RrIowa_0233, B0BWB9)
  (S)-2,3,4,5-tetrahydrodipicolinate + NAD(+) + H2O = (2S,4S)-4-hydroxy-2,3,4,5-tetrahydrodipicolinate + NADH + H(+) [RHEA:35323]
  (S)-2,3,4,5-tetrahydrodipicolinate + NADP(+) + H2O = (2S,4S)-4-hydroxy-2,3,4,5-tetrahydrodipicolinate + NADPH + H(+) [RHEA:35331]

Sub-pathway: LL-2,6-diaminopimelate from (S)-tetrahydrodipicolinate (succinylase route)
Step 1 of 3: 2,3,4,5-tetrahydropyridine-2,6-dicarboxylate N-succinyltransferase (EC 2.3.1.117). Genes: dapD (RrIowa_0298, B0BWI1)
  (S)-2,3,4,5-tetrahydrodipicolinate + succinyl-CoA + H2O = (S)-2-succinylamino-6-oxoheptanedioate + CoA [RHEA:17325]
